CTP biosynthesis via salvage pathway in Gossypium laxum

Class: Pyrimidine metabolism. Proteins placed by automatic annotation (unreviewed entries).

Sub-pathway: CTP from cytidine
Step 1 of 3: uridine/cytidine kinase (EC 2.7.1.48). Genes: Golax_017895 (A0A7J8Z1L7)
  uridine + ATP = UMP + ADP + H(+) [RHEA:16825]
  cytidine + ATP = CMP + ADP + H(+) [RHEA:24674]
Step 1 of 3: uridine/cytidine kinase (EC 2.7.1.48). Genes: Golax_021257 (A0A7J9AKF6)
  cytidine + ATP = CMP + ADP + H(+) [RHEA:24674]
  uridine + ATP = UMP + ADP + H(+) [RHEA:16825]
